Carbon fixation in photosynthetic organisms in Muribaculaceae bacterium sp6 (metagenomic species pangenome msp_0199)
Subsystem of Gut microbiome atlas model msp_0199, a genome-scale metabolic model of Muribaculaceae bacterium sp6 (metagenomic species pangenome msp_0199). It holds 3 reactions.
The model file names no subsystems; reactions are grouped by the subsystem or pathway that their identifiers have in BiGG, VMH, KEGG or MetaCyc, so a group may be only a fragment of its pathway.

1. D-Fructose 6-phosphate:D-glyceraldehyde-3-phosphate glycolaldehyde, EC 2.2.1.1
   D-fructose-6-phosphate + Glyceraldehyde3-phosphate <=> D-Xylulose5-phosphate + D-Erythrose4-phosphate  (cytosol)

2. Sedoheptulose 1,7-bisphosphate D-glyceraldehyde-3-phosphate-lyase, EC 4.1.2.13
   Sedoheptulose 1,7-bisphosphate <=> Glycerone-phosphate + D-Erythrose4-phosphate  (cytosol)

3. ATP:D-ribulose-5-phosphate 1-phosphotransferase, EC 2.7.1.19
   ATP + D-Ribulose5-phosphate => ADP + D-Ribulose 1,5-bisphosphate  (cytosol)